Organism: Oceanobacillus iheyensis HTE831, genome GCF_000011245.1 (Bacilli); 6 of 8 orthologous groups of one pathway present.

- PlsC, 1-acyl-sn-glycerol-3-phosphate acyltransferase (COG0204; EC 2.3.1.51): OB_RS04630 (WP_011065275.1, 239 aa), OB_RS09270 (WP_011066199.1, 193 aa)
- CdsA, CDP-diglyceride synthetase (COG0575; EC 2.7.7.41): OB_RS08235 (WP_011065991.1, 262 aa)
- Cls, Phosphatidylserine/phosphatidylglycerophosphate/cardiolipin synthase (COG1502; EC 2.7.8.8): OB_RS15530 (WP_011067441.1, 479 aa)
- PgsA, Phosphatidylglycerophosphate synthase (COG0558; EC 2.7.8.5): OB_RS08390 (WP_011066022.1, 192 aa)
- PgpA, Phosphatidylglycerophosphatase A (COG1267; EC 3.1.3.27): OB_RS12130 (WP_011066750.1, 172 aa)
- PgpB, Membrane-associated phospholipid phosphatase (COG0671; EC 3.1.3.27): OB_RS06110 (WP_011065559.1, 217 aa)
Not found in this genome: PlsB (COG2937), Psd (COG0688)

Pathway or system: Phospholipid biosynthesis.
